Urea cycle in Helicobacter fennelliae MRY12 0050
Subsystem of AGORA2 Helicobacter fennelliae MRY12 0050, a genome-scale metabolic model of Helicobacter fennelliae MRY12 0050, version 2.01. It holds 7 reactions and 6 genes.
Reactions are grouped by the subsystem they have in other AGORA2 strains.

1. N-acetylglutamate synthase, EC 2.3.1.1
   Acetyl-CoA + L-glutamate → N-acetyl-L-glutamate(2-) + CoA + H+  (cytoplasm)
   Genes: HFN_RS06610

2. N-acetyl-g-glutamyl-phosphate reductase, EC 1.2.1.38
   2-acetamido-5-oxopentanoate + NADP+ + phosphate ⇌ N-acetyl-L-gamma-glutamyl phosphate(3-) + H+ + NADPH  (cytoplasm)
   Genes: HFN_RS06600

3. Arginase, EC 3.5.3.1
   L-arginine + H2O → Ornithine + Urea  (cytoplasm)
   Genes: HFN_RS10920 or HFN_RS10925

4. ornithine carbamoyltransferase, EC 2.1.3.3
   Carbamoyl phosphate + Ornithine ⇌ L-citrulline + H+ + phosphate  (cytoplasm)
   Genes: HFN_RS08035

5. Ornithine Decarboxylase, EC 4.1.1.17
   H+ + Ornithine → CO2 + Putrescine  (cytoplasm)

6. Spermidine Synthase, EC 2.5.1.16
   S-Adenosylmethioninamine + Putrescine → 5-Methylthioadenosine + H+ + Spermidine  (cytoplasm)
   Genes: HFN_RS10200

7. L-Glutamate 5-Semialdehyde Dehydratase (Spontaneous)
   L-Glutamate 5-semialdehyde → 1-Pyrroline-5-carboxylate + H2O + H+  (cytoplasm)